# Quorum sensing - Allobosea sp. Tri-49
KEGG pathway boi02024
Organism: Allobosea sp. Tri-49 (Prokaryotes > Bacteria > Alphaproteobacteria > Allobosea)
Derived from the reference map by orthology, which does not show that the pathway is active here.
Class: Cellular Processes > Cellular community - prokaryotes

Quorum sensing (QS) is a regulatory system that allows bacteria to share information about cell density and adjust gene expression accordingly. All QS bacteria produce and release chemical signal molecules called autoinducers (AIs) that increase in concentration as a function of cell density. The most commonly studied AIs belong to one of the following three categories: acylated homoserine lactones, also referred to as AI-1, used by Gram-negative bacteria; peptide signals, used by Gram-positive bacteria; and AI-2, used by both Gram-negative and Gram-positive bacteria. QS can be divided into at least 4 steps: production of AIs by the bacterial cell; release of AIs, either actively or passively, into the surrounding environment; recognition of AIs by specific receptors; and leading to changes in gene regulation once they exceed a threshold concentration. The processes controlled by QS include virulence, competence, conjugation, antibiotic production, motility, sporulation, and biofilm formation.

[Interactions and regulation (reference wiring, genes placed by orthology)]
* BLM15_21180 [bjaI]/BLM15_29660 [bjaI]/BLM15_30405 [bjaI] is linked to BLM15_17505 [bjaR1]/BLM15_21185 [bjaR1]/BLM15_29665 [bjaR1] via N-(4-Coumaroyl)-L-homoserine lactone.
* BLM15_17505 [bjaR1]/BLM15_21185 [bjaR1]/BLM15_29665 [bjaR1] induces expression of BLM15_21180 [bjaI]/BLM15_29660 [bjaI]/BLM15_30405 [bjaI].
* BLM15_02840 [crp]/BLM15_22175 [crp] induces expression of BLM15_23420 [zur].

[Genes]
* BLM15_06435: RNA chaperone Hfq [K03666]
* BLM15_05835: anthranilate synthase component I [K01657; EC 4.1.3.27]
* BLM15_05760: aminodeoxychorismate/anthranilate synthase component II [K01658; EC 4.1.3.27]
* BLM15_11245: 3-deoxy-7-phosphoheptulonate synthase [K01626; EC 2.5.1.54]
* BLM15_01930: phenazine biosynthesis protein PhzF [K06998; EC 5.3.3.17]
* BLM15_06670: phenazine biosynthesis protein PhzF [K06998; EC 5.3.3.17]
* BLM15_06255: DNA-binding response regulator [K07667]
* BLM15_16620: hypothetical protein [K07667]
* BLM15_21180: hypothetical protein [K18096; EC 2.3.1.228, 2.3.1.229, 2.3.1.-]
* BLM15_29660: autoinducer synthase [K18096; EC 2.3.1.228, 2.3.1.229, 2.3.1.-]
* BLM15_30405: autoinducer synthase [K18096; EC 2.3.1.228, 2.3.1.229, 2.3.1.-]
* BLM15_17505: LuxR family transcriptional regulator [K18098]
* BLM15_21185: hypothetical protein [K18098]
* BLM15_29665: LuxR family transcriptional regulator [K18098]
* BLM15_05025: polyamine ABC transporter substrate-binding protein [K02055]
* BLM15_11450: ABC transporter substrate-binding protein [K02055]
* BLM15_12240: ABC transporter substrate-binding protein [K02055]
* BLM15_16975: ABC transporter substrate-binding protein [K02055]
* BLM15_17040: branched-chain amino acid ABC transporter substrate-binding protein [K02055]
* BLM15_17670: hypothetical protein [K02055]
* BLM15_17695: hypothetical protein [K02055]
* BLM15_21880: ABC transporter substrate-binding protein [K02055]
* BLM15_23680: hypothetical protein [K02055]
* BLM15_24075: spermidine/putrescine ABC transporter substrate-binding protein [K02055]
* BLM15_24255: hypothetical protein [K02055]
* BLM15_28595: ABC transporter substrate-binding protein [K02055]
* BLM15_05010: polyamine ABC transporter permease [K02053]
* BLM15_12225: ABC transporter permease [K02053]
* BLM15_16985: ABC transporter permease [K02053]
* BLM15_17055: ABC transporter permease [K02053]
* BLM15_17680: ABC transporter permease [K02053]
* BLM15_21870: ABC transporter permease [K02053]
* BLM15_23690: ABC transporter permease [K02053]
* BLM15_24095: ABC transporter permease [K02053]
* BLM15_24250: ABC transporter permease [K02053]
* BLM15_05015: polyamine ABC transporter permease [K02054]
* BLM15_12230: ABC transporter permease [K02054]
* BLM15_16980: ABC transporter permease [K02054]
* BLM15_17050: ABC transporter permease [K02054]
* BLM15_17685: ABC transporter permease [K02054]
* BLM15_23675: ABC transporter permease [K02054]
* BLM15_24100: ABC transporter permease [K02054]
* BLM15_24245: polyamine ABC transporter permease [K02054]
* BLM15_05020: Fe3+/spermidine/putrescine ABC transporter ATP-binding protein [K02052]
* BLM15_12235: spermidine/putrescine ABC transporter ATP-binding protein [K02052]
* BLM15_16960: ABC transporter ATP-binding protein [K02052]
* BLM15_17045: ABC transporter ATP-binding protein [K02052]
* BLM15_17690: ABC transporter ATP-binding protein [K02052]
* BLM15_21875: ABC transporter ATP-binding protein [K02052]
* BLM15_23685: Fe3+/spermidine/putrescine ABC transporter ATP-binding protein [K02052]
* BLM15_24105: Fe3+/spermidine/putrescine ABC transporter ATP-binding protein [K02052]
* BLM15_24240: hypothetical protein [K02052]
* BLM15_02775: ABC transporter substrate-binding protein [K01999]
* BLM15_03025: branched chain amino acid ABC transporter substrate-binding protein [K01999]
* BLM15_03605: ABC transporter substrate-binding protein [K01999]
* BLM15_03830: ABC transporter permease [K01999]
* BLM15_04415: ABC transporter permease [K01999]
* BLM15_04845: amino acid ABC transporter substrate-binding protein [K01999]
* BLM15_05365: ABC transporter substrate-binding protein [K01999]
* BLM15_06150: amino acid ABC transporter substrate-binding protein [K01999]
* BLM15_09465: amino acid ABC transporter substrate-binding protein [K01999]
* BLM15_10940: branched chain amino acid ABC transporter substrate-binding protein [K01999]
* BLM15_12735: branched chain amino acid ABC transporter substrate-binding protein [K01999]
* BLM15_12790: ABC transporter substrate-binding protein [K01999]
* BLM15_13555: ABC transporter substrate-binding protein [K01999]
* BLM15_13640: branched-chain amino acid ABC transporter substrate-binding protein [K01999]
* BLM15_18155: ABC transporter substrate-binding protein [K01999]
* BLM15_19080: ABC transporter permease [K01999]
* BLM15_19355: ABC transporter substrate-binding protein [K01999]
* BLM15_19840: ABC transporter permease [K01999]
* BLM15_22135: ABC transporter permease [K01999]
* BLM15_24285: ABC transporter substrate-binding protein [K01999]
* BLM15_25025: ABC transporter substrate-binding protein [K01999]
* BLM15_25210: ABC transporter substrate-binding protein [K01999]
* BLM15_25840: branched chain amino acid ABC transporter substrate-binding protein [K01999]
* BLM15_26225: receptor [K01999]
* BLM15_26365: ABC transporter substrate-binding protein [K01999]
* BLM15_26420: ABC transporter substrate-binding protein [K01999]
* BLM15_28170: ABC transporter substrate-binding protein [K01999]
* BLM15_29370: ABC transporter substrate-binding protein [K01999]
* BLM15_02780: branched-chain amino acid ABC transporter permease [K01997]
* BLM15_03000: branched-chain amino acid ABC transporter permease LivH [K01997]
* BLM15_05355: ABC transporter ATP-binding protein [K01997]
* BLM15_06155: branched-chain amino acid ABC transporter permease [K01997]
* BLM15_09455: branched-chain amino acid ABC transporter permease [K01997]
* BLM15_10255: hypothetical protein [K01997]
* BLM15_12795: branched-chain amino acid ABC transporter permease [K01997]
* BLM15_13560: branched-chain amino acid ABC transporter permease [K01997]
* BLM15_13635: branched-chain amino acid ABC transporter permease [K01997]
* BLM15_18150: branched-chain amino acid ABC transporter permease [K01997]
* BLM15_19075: branched-chain amino acid ABC transporter permease [K01997]
* BLM15_19350: ABC transporter permease [K01997]
* BLM15_22145: branched-chain amino acid ABC transporter permease [K01997]
* BLM15_24290: branched-chain amino acid ABC transporter permease [K01997]
* BLM15_25020: branched-chain amino acid ABC transporter permease [K01997]
* BLM15_25215: ABC transporter permease [K01997]
* BLM15_25835: branched-chain amino acid ABC transporter permease [K01997]
* BLM15_26220: branched-chain amino acid ABC transporter permease [K01997]
* BLM15_26370: branched-chain amino acid ABC transporter permease [K01997]
* BLM15_26425: branched-chain amino acid ABC transporter permease [K01997]
* BLM15_28175: branched-chain amino acid ABC transporter permease [K01997]
* BLM15_29365: branched-chain amino acid ABC transporter permease [K01997]
* BLM15_02785: branched-chain amino acid ABC transporter permease [K01998]
* BLM15_03005: branched-chain amino acid ABC transporter permease [K01998]
* BLM15_05350: ABC transporter ATP-binding protein [K01998]
* BLM15_06160: ABC transporter ATP-binding protein [K01995]
* BLM15_09460: branched-chain amino acid ABC transporter permease [K01998]
* BLM15_12800: branched-chain amino acid ABC transporter permease [K01998]
* BLM15_13565: branched-chain amino acid ABC transporter permease [K01998]
* BLM15_13630: branched-chain amino acid ABC transporter permease [K01998]
* BLM15_18145: branched-chain amino acid ABC transporter permease [K01998]
* BLM15_19070: branched-chain amino acid ABC transporter permease [K01998]
* BLM15_22140: branched-chain amino acid ABC transporter permease [K01998]
* BLM15_24295: branched-chain amino acid ABC transporter permease [K01998]
* BLM15_25015: ABC transporter [K01995]
* BLM15_26215: branched-chain amino acid ABC transporter permease [K01998]
* BLM15_26375: branched-chain amino acid ABC transporter permease [K01998]
* BLM15_26430: branched-chain amino acid ABC transporter permease [K01998]
* BLM15_28180: hypothetical protein [K01998]
* BLM15_29360: branched-chain amino acid ABC transporter permease [K01998]
* BLM15_02790: ABC transporter ATP-binding protein [K01995]
* BLM15_03010: ABC transporter ATP-binding protein [K01995]
* BLM15_05345: ABC transporter ATP-binding protein [K01995]
* BLM15_09450: ABC transporter ATP-binding protein [K01995]
* BLM15_12805: ABC transporter ATP-binding protein [K01995]
* BLM15_13570: ABC transporter ATP-binding protein [K01995]
* BLM15_13625: ABC transporter ATP-binding protein [K01995]
* BLM15_18140: ABC transporter ATP-binding protein [K01995]
* BLM15_19090: ABC transporter ATP-binding protein [K01995]
* BLM15_19345: ABC transporter ATP-binding protein [K01995]
* BLM15_22150: ABC transporter ATP-binding protein [K01995]
* BLM15_24300: ABC transporter ATP-binding protein [K01995]
* BLM15_25220: ABC transporter ATP-binding protein [K01995]
* BLM15_25825: ABC transporter ATP-binding protein [K01995]
* BLM15_26210: ABC transporter ATP-binding protein [K01995]
* livG (BLM15_26380): high-affinity branched-chain amino acid ABC transporter ATP-binding protein LivG [K01995]
* BLM15_26435: branched-chain amino acid ABC transporter ATP-binding protein [K01995]
* BLM15_28185: hypothetical protein [K01995]
* BLM15_29355: branched-chain amino acid ABC transporter ATP-binding protein [K01995]
* BLM15_02795: ABC transporter ATP-binding protein [K01996]
* BLM15_03015: ABC transporter ATP-binding protein [K01996]
* BLM15_06165: ABC transporter ATP-binding protein [K01996]
* BLM15_09470: ABC transporter ATP-binding protein [K01996]
* BLM15_12810: ABC transporter ATP-binding protein [K01996]
* BLM15_13575: ABC transporter ATP-binding protein [K01996]
* BLM15_13620: ABC transporter ATP-binding protein [K01996]
* BLM15_18135: ABC transporter ATP-binding protein [K01996]
* BLM15_19085: ABC transporter ATP-binding protein [K01996]
* BLM15_19340: ABC transporter ATP-binding protein [K01996]
* BLM15_22130: ABC transporter ATP-binding protein [K01996]
* BLM15_24305: ABC transporter ATP-binding protein [K01996]
* BLM15_25225: ABC transporter ATP-binding protein [K01996]
* BLM15_25820: ABC transporter ATP-binding protein [K01996]
* livF (BLM15_26205): branched-chain amino acid ABC transporter ATP-binding protein [K01996]
* BLM15_26385: ABC transporter ATP-binding protein [K01996]
* BLM15_26440: ABC transporter ATP-binding protein [K01996]
* BLM15_28190: branched-chain amino acid ABC transporter ATP-binding protein [K01996]
* BLM15_29350: ABC transporter ATP-binding protein [K01996]
* BLM15_16065: hypothetical protein [K13816]
* BLM15_09475: long-chain fatty acid--CoA ligase [K01897; EC 6.2.1.3]
* BLM15_13870: long-chain fatty acid--CoA ligase [K01897; EC 6.2.1.3]
* BLM15_22155: long-chain fatty acid--CoA ligase [K01897; EC 6.2.1.3]
* BLM15_02840: transcriptional regulator [K10914]
* BLM15_22175: Crp/Fnr family transcriptional regulator [K10914]
* BLM15_23420: hypothetical protein [K09823]
* BLM15_00190: GTP cyclohydrolase [K01497; EC 3.5.4.25]
* BLM15_10150: riboflavin biosynthesis protein RibD [K11752; EC 3.5.4.26, 1.1.1.193]
* BLM15_22355: hypothetical protein [K09936]
* BLM15_12715: ABC transporter substrate-binding protein [K15580]
* BLM15_12720: ABC transporter [K15581]
* BLM15_12725: peptide ABC transporter permease [K15582]
* BLM15_12730: microcin ABC transporter ATP-binding protein [K10823]
* BLM15_02095: ABC transporter substrate-binding protein [K02035]
* BLM15_02895: hypothetical protein [K02035]
* BLM15_04570: ABC transporter substrate-binding protein [K02035]
* BLM15_04905: ABC transporter substrate-binding protein [K02035]
* BLM15_05055: 4-phytase [K02035]
* BLM15_05950: ABC transporter substrate-binding protein [K02035]
* BLM15_07325: peptide ABC transporter substrate-binding protein [K02035]
* BLM15_09440: hypothetical protein [K02035]
* BLM15_10000: peptide ABC transporter [K02035]
* BLM15_12670: ABC transporter substrate-binding protein [K02035]
* BLM15_12980: ABC transporter substrate-binding protein [K02035]
* BLM15_13075: ABC transporter substrate-binding protein [K02035]
* BLM15_13270: ABC transporter substrate-binding protein [K02035]
* BLM15_15325: peptide ABC transporter substrate-binding protein [K02035]
* BLM15_15340: ABC transporter substrate-binding protein [K02035]
* BLM15_15455: ABC transporter substrate-binding protein [K02035]
* BLM15_16925: ABC transporter substrate-binding protein [K02035]
* BLM15_17280: oligopeptide ABC transporter substrate-binding protein [K02035]
* BLM15_17370: peptide ABC transporter substrate-binding protein [K02035]
* BLM15_17400: ABC transporter substrate-binding protein [K02035]
* BLM15_17435: transporter [K02035]
* BLM15_17765: hypothetical protein [K02035]
* BLM15_18215: ABC transporter substrate-binding protein [K02035]
* BLM15_19255: ABC transporter substrate-binding protein [K02035]
* BLM15_19385: peptide ABC transporter substrate-binding protein [K02035]
* BLM15_20330: peptide ABC transporter [K02035]
* BLM15_21975: ABC transporter substrate-binding protein [K02035]
* BLM15_21980: ABC transporter substrate-binding protein [K02035]
* BLM15_22770: peptide ABC transporter substrate-binding protein [K02035]
* BLM15_22900: ABC transporter substrate-binding protein [K02035]
* BLM15_22955: peptide ABC transporter substrate-binding protein [K02035]
* BLM15_22960: peptide ABC transporter substrate-binding protein [K02035]
* BLM15_22975: peptide ABC transporter substrate-binding protein [K02035]
* BLM15_23020: peptide ABC transporter [K02035]
* BLM15_23065: ABC transporter substrate-binding protein [K02035]
* BLM15_23170: ABC transporter substrate-binding protein [K02035]
* BLM15_23200: ABC transporter substrate-binding protein [K02035]
* BLM15_23240: ABC transporter substrate-binding protein [K02035]
* BLM15_23725: peptide ABC transporter substrate-binding protein [K02035]
* BLM15_24905: polyamine ABC transporter substrate-binding protein [K02035]
* BLM15_25150: hypothetical protein [K02035]
* BLM15_25300: ABC transporter substrate-binding protein [K02035]
* BLM15_25350: ABC transporter substrate-binding protein [K02035]
* BLM15_25675: peptide ABC transporter substrate-binding protein [K02035]
* BLM15_25725: ABC transporter substrate-binding protein [K02035]
* BLM15_27420: ABC transporter substrate-binding protein [K02035]
* BLM15_29290: hypothetical protein [K02035]
* BLM15_30630: hypothetical protein [K02035]
* BLM15_02090: ABC transporter permease [K02033]
* BLM15_02900: ABC transporter permease [K02033]
* BLM15_05050: glutathione ABC transporter permease GsiC [K02033]
* BLM15_07315: peptide ABC transporter permease [K02033]
* BLM15_09995: peptide ABC transporter [K02033]
* BLM15_12675: ABC transporter permease [K02033]
* BLM15_12985: peptide ABC transporter [K02033]
* BLM15_13070: peptide ABC transporter [K02033]
* BLM15_15320: ABC transporter permease [K02033]
* BLM15_15335: ABC transporter permease [K02033]
* BLM15_15450: peptide ABC transporter permease [K02033]
* BLM15_16920: diguanylate cyclase [K02033]
* BLM15_17295: ABC transporter permease [K02033]
* BLM15_17365: ABC transporter permease [K02033]
* BLM15_17405: ABC transporter permease [K02033]
* BLM15_17440: ABC transporter permease [K02033]
* BLM15_17770: peptide ABC transporter [K02033]
* BLM15_18210: diguanylate cyclase [K02033]
* BLM15_19400: ABC transporter permease [K02033]
* BLM15_20325: ABC transporter permease [K02033]
* BLM15_21970: ABC transporter permease [K02033]
* BLM15_22765: ABC transporter substrate-binding protein [K02033]
* BLM15_22950: peptide ABC transporter [K02033]
* BLM15_23025: ABC transporter permease [K02033]
* BLM15_23180: peptide ABC transporter [K02033]
* BLM15_23210: ABC transporter permease [K02033]
* BLM15_23245: peptide ABC transporter [K02033]
* BLM15_23720: ABC transporter permease [K02033]
* BLM15_24875: glutathione ABC transporter permease [K02033]
* BLM15_25320: ABC transporter permease [K02033]
* BLM15_25680: ABC transporter permease [K02033]
* BLM15_27425: peptide ABC transporter [K02033]
* BLM15_29295: peptide ABC transporter permease [K02033]
* BLM15_30625: peptide ABC transporter permease [K02033]
* BLM15_02085: peptide ABC transporter permease [K02034]
* BLM15_02905: ABC transporter permease [K02034]
* BLM15_05045: peptide ABC transporter permease [K02034]
* BLM15_07320: peptide ABC transporter permease [K02034]
* BLM15_09435: peptide ABC transporter permease [K02034]
* BLM15_09990: peptide ABC transporter permease [K02034]
* BLM15_12680: peptide ABC transporter permease [K02034]
* BLM15_12990: diguanylate cyclase [K02034]
* BLM15_13065: peptide ABC transporter permease [K02034]
* BLM15_15315: ABC transporter permease [K02034]
* BLM15_15330: ABC transporter permease [K02034]
* BLM15_15445: D-ala-D-ala transporter subunit [K02034]
* BLM15_16915: peptide ABC transporter permease [K02034]
* BLM15_17290: peptide ABC transporter permease [K02034]
* BLM15_17360: ABC transporter permease [K02034]
* BLM15_17410: peptide ABC transporter permease [K02034]
* BLM15_17445: peptide ABC transporter permease [K02034]
* BLM15_17775: peptide ABC transporter permease [K02034]
* BLM15_18205: peptide ABC transporter permease [K02034]
* BLM15_19405: peptide ABC transporter permease [K02034]
* BLM15_20320: peptide ABC transporter [K02034]
* BLM15_21965: ABC transporter permease [K02034]
* BLM15_22760: peptide ABC transporter permease [K02034]
* BLM15_22945: peptide ABC transporter permease [K02034]
* BLM15_23030: ABC transporter permease [K02034]
* BLM15_23175: peptide ABC transporter permease [K02034]
* BLM15_23205: ABC transporter permease [K02034]
* BLM15_23250: peptide ABC transporter permease [K02034]
* BLM15_23715: peptide ABC transporter permease [K02034]
* BLM15_24870: ABC transporter permease [K02034]
* BLM15_25685: ABC transporter permease [K02034]
* BLM15_27430: peptide ABC transporter permease [K02034]
* BLM15_29300: peptide ABC transporter permease [K02034]
* BLM15_30620: hypothetical protein [K02034]
* BLM15_02910: ABC transporter [K02031]
* BLM15_09430: ABC transporter ATP-binding protein [K02031]
* dppD (BLM15_09985): dipeptide ABC transporter ATP-binding protein DppD [K02031]
* BLM15_12685: methionine ABC transporter ATP-binding protein [K02031]
* BLM15_15310: methionine ABC transporter ATP-binding protein [K02031]
* BLM15_15440: peptide ABC transporter ATP-binding protein [K02031]
* BLM15_17265: hypothetical protein [K02031]
* BLM15_17355: microcin ABC transporter ATP-binding protein [K02031]
* BLM15_17450: methionine ABC transporter ATP-binding protein [K02031]
* BLM15_19410: ABC transporter ATP-binding protein [K02031]
* BLM15_20315: ABC transporter ATP-binding protein [K02031]
* dppD (BLM15_21955): dipeptide ABC transporter ATP-binding protein DppD [K02031]
* BLM15_22940: peptide ABC transporter ATP-binding protein [K02031]
* BLM15_23045: methionine ABC transporter ATP-binding protein [K02031]
* BLM15_23730: ABC transporter ATP-binding protein [K02031]
* BLM15_24910: glutathione ABC transporter ATP-binding protein GsiA [K02031]
* BLM15_25690: microcin ABC transporter ATP-binding protein [K02031]
* BLM15_29305: hypothetical protein [K02031]
* BLM15_30615: peptide ABC transporter ATP-binding protein [K02031]
* BLM15_09980: peptide ABC transporter ATP-binding protein [K02032]
* BLM15_12690: peptide ABC transporter ATP-binding protein [K02032]
* BLM15_15305: ABC transporter ATP-binding protein [K02032]
* BLM15_15435: ABC transporter ATP-binding protein [K02032]
* BLM15_17455: peptide ABC transporter ATP-binding protein [K02032]
* BLM15_21960: dipeptide/oligopeptide/nickel ABC transporter ATP-binding protein [K02032]
* BLM15_23050: ABC transporter ATP-binding protein [K02032]
* BLM15_18890: membrane protein insertase YidC [K03217]
* BLM15_09690: protein-export membrane protein SecD [K12257]
* BLM15_03620: preprotein translocase subunit SecE [K03073]
* BLM15_05850: preprotein translocase subunit SecG [K03075]
* BLM15_03810: preprotein translocase subunit SecY [K03076]
* BLM15_09695: preprotein translocase subunit YajC [K03210]
* BLM15_23565: preprotein translocase subunit SecA [K03070; EC 7.4.2.8]
* BLM15_21565: signal recognition particle-docking protein FtsY [K03110]
* BLM15_21335: protein-export chaperone SecB [K03071]
* BLM15_13805: signal recognition particle protein [K03106; EC 3.6.5.4]
